A KEGG organism pathway
Organism: Lactobacillus kefiranofaciens subsp. kefiranofaciens (Prokaryotes > Bacteria > Bacilli > Lactobacillus)
Projected from a reference pathway through KEGG orthologs, so not all of it need apply to this organism.

[Reactions]
  5-Oxopentanoate <=> Glutarate. 5-Oxopentanoate + NAD+ + H2O <=> Glutarate + NADH + H+ (R02401, EC 1.2.1.20). Catalysed by succinate-semialdehyde dehydrogenase / glutarate-semialdehyde dehydrogenase: WANG_1209.
  Acetoacetyl-CoA => Acetyl-CoA. 2 Acetyl-CoA <=> CoA + Acetoacetyl-CoA (R00238, EC 2.3.1.9). Catalysed by acetyl-CoA C-acetyltransferase: WANG_1021.

Name of this pathway: Lysine degradation - Lactobacillus kefiranofaciens subsp. kefiranofaciens
KEGG pathway lke00310
Class: Metabolism > Amino acid metabolism
